One subsystem of Lelliottia_amnigena_S32_bc32_testmultiplegenomes (TheMEMOLab/SalmonMicrobialGenomeAtlas_SMGA), a genome-scale metabolic model of Lelliottia amnigena: 30 reactions and 44 genes.
The model file names no subsystems; reactions are grouped by the subsystem or pathway that their identifiers have in BiGG, VMH, KEGG or MetaCyc, so a group may be only a fragment of its pathway.

- Acetyl-CoA + L-Serine → CoA + O-Acetyl-L-serine in the cytosol. acetyl CoA L serine O acetyltransferase (EC 2.3.1.30), encoded by Lelliottia_amnigena_S32_bc32__testmultiplegenomes.RAST.CDS.2436.
- O-Acetyl-L-serine + Hydrogen sulfide → Acetate + L-Cysteine in the cytosol. O3 acetyl L serine hydrogen sulfide 2 amino 2 carboxyethyltransferase (EC 2.5.1.47, 2.5.1.65), encoded by Lelliottia_amnigena_S32_bc32__testmultiplegenomes.RAST.CDS.4360 or Lelliottia_amnigena_S32_bc32__testmultiplegenomes.RAST.CDS.4367.
- O-Acetyl-L-serine + Thiosulfate ⇌ H+ + Acetate + S-Sulfo-L-cysteine in the cytosol. O3 Acetyl L serine acetate lyase adding hydrogen sulfide (EC 2.5.1.47, 2.5.1.48), encoded by Lelliottia_amnigena_S32_bc32__testmultiplegenomes.RAST.CDS.4360.
- L-Cysteine + O Acetyl L homoserine ⇌ H+ + Acetate + L-Cystathionine in the cytosol. O Acetyl L homoserine succinate lyase adding cysteine (EC 2.5.1.48), encoded by Lelliottia_amnigena_S32_bc32__testmultiplegenomes.RAST.CDS.2787.
- L-Cysteine + O Acetyl L homoserine ⇌ H+ + Acetate + L-Cystathionine in the cytosol. RXN 721d, encoded by Lelliottia_amnigena_S32_bc32__testmultiplegenomes.RAST.CDS.2787.
- L-Cysteine + O-Succinyl-L-homoserine ⇌ H+ + Succinate + L-Cystathionine in the cytosol. O Succinyl L homoserine succinate lyase adding cysteine (EC 2.5.1.48, 4.2.99.9), encoded by Lelliottia_amnigena_S32_bc32__testmultiplegenomes.RAST.CDS.2787.
- H2O + L-Cysteine → H+ + Ammonium + Pyruvate + Hydrogen sulfide in the cytosol. L Cysteine hydrogen sulfide lyase deaminating pyruvate forming (EC 4.1.99.1, 4.4.1.1, 4.4.1.28), encoded by Lelliottia_amnigena_S32_bc32__testmultiplegenomes.RAST.CDS.392.
- H2O + D-Cysteine ⇌ H+ + Ammonium + Pyruvate + Hydrogen sulfide in the cytosol. D cysteine sulfide lyase deaminating pyruvate forming (EC 4.4.1.15), encoded by Lelliottia_amnigena_S32_bc32__testmultiplegenomes.RAST.CDS.4961.
- Hydrogen sulfide + O-Succinyl-L-homoserine → L-Homocysteine + Succinate in the cytosol. O4 succinyl L homoserine hydrogen sulfide S 3 amino 3 carboxypropyltransferase (EC 2.5.1.-, 2.5.1.48), encoded by Lelliottia_amnigena_S32_bc32__testmultiplegenomes.RAST.CDS.2787.
- S-Adenosyl-L-methionine + L-Homocysteine → H+ + L-Methionine + S-Adenosyl-L-homocysteine in the cytosol. S Adenosyl L methionine L homocysteine S methyltransferase (EC 2.1.1.10), encoded by Lelliottia_amnigena_S32_bc32__testmultiplegenomes.RAST.CDS.1571.
- H2O + S-Adenosyl-L-homocysteine → Adenosine + L-Homocysteine in the cytosol. S Adenosyl L homocysteine hydrolase (EC 3.3.1.1), encoded by unknown gene.
- L-Homocysteine + 5-Methyltetrahydrofolate ⇌ L-Methionine + 5,6,7,8-Tetrahydrofolate in the cytosol. 5 Methyltetrahydrofolate L homocysteine S methyltransferase (EC 2.1.1.13), encoded by Lelliottia_amnigena_S32_bc32__testmultiplegenomes.RAST.CDS.2298 or Lelliottia_amnigena_S32_bc32__testmultiplegenomes.RAST.CDS.2299 or Lelliottia_amnigena_S32_bc32__testmultiplegenomes.RAST.CDS.2295 or Lelliottia_amnigena_S32_bc32__testmultiplegenomes.RAST.CDS.2296 or Lelliottia_amnigena_S32_bc32__testmultiplegenomes.RAST.CDS.2297.
- ATP + H2O + L-Methionine → H+ + Phosphate + Diphosphate + S-Adenosyl-L-methionine in the cytosol. ATP L methionine S adenosyltransferase (EC 2.5.1.6), encoded by Lelliottia_amnigena_S32_bc32__testmultiplegenomes.RAST.CDS.3725.
- H+ + S-Adenosyl-L-methionine → CO2 + S-Adenosylmethioninamine in the cytosol. S adenosyl L methionine carboxy lyase 5 deoxy 5 adenosyl3 aminopropylmethylsulfonium forming (EC 4.1.1.50), encoded by Lelliottia_amnigena_S32_bc32__testmultiplegenomes.RAST.CDS.1725.
- S-Adenosylmethioninamine + Putrescine → H+ + 5-Methylthioadenosine + Spermidine in the cytosol. S adenosylmethioninamine putrescine 3 aminopropyltransferase (EC 2.5.1.16), encoded by Lelliottia_amnigena_S32_bc32__testmultiplegenomes.RAST.CDS.1724.
- H2O + 5-Methylthioadenosine ⇌ Adenine + 5-Methylthio-D-ribose in the cytosol. Methylthioadenosine methylthioribohydrolase (EC 3.2.2.16, 3.2.2.9), encoded by Lelliottia_amnigena_S32_bc32__testmultiplegenomes.RAST.CDS.1681 and Lelliottia_amnigena_S32_bc32__testmultiplegenomes.RAST.CDS.1681.
- ATP + 5-Methylthio-D-ribose → H+ + ADP + 5-Methylthio-5-deoxy-D-ribose 1-phosphate in the cytosol. ATP S5 methyl 5 thio D ribose 1 phosphotransferase (EC 2.7.1.100), encoded by Lelliottia_amnigena_S32_bc32__testmultiplegenomes.RAST.CDS.1230.
- 5-Methylthio-5-deoxy-D-ribose 1-phosphate ⇌ 5-Methylthio-5-deoxy-D-ribulose 1-phosphate in the cytosol. 5 Methylthio 5 deoxy D ribose 1 phosphate ketol isomerase (EC 5.3.1.23), encoded by Lelliottia_amnigena_S32_bc32__testmultiplegenomes.RAST.CDS.1229.
- 5-Methylthio-5-deoxy-D-ribulose 1-phosphate → H2O + 2,3-diketo-5-methylthio-1-phosphopentane in the cytosol. S methyl 5 thio D ribulose 1 phosphate hydro lyase (EC 4.2.1.109), encoded by Lelliottia_amnigena_S32_bc32__testmultiplegenomes.RAST.CDS.1222 or Lelliottia_amnigena_S32_bc32__testmultiplegenomes.RAST.CDS.1223.
- 2,3-diketo-5-methylthio-1-phosphopentane ⇌ 2-Hydroxy-3-keto-5-methylthiopentenyl-1-phosphate in the cytosol. 2 3 diketo 5 methylthiopentyl 1 phosphate keto enol isomerase (EC 3.1.3.77, 5.3.2.5), encoded by Lelliottia_amnigena_S32_bc32__testmultiplegenomes.RAST.CDS.1224.
- H2O + 2-Hydroxy-3-keto-5-methylthiopentenyl-1-phosphate → Phosphate + 1,2-Dihydroxy-5-(methylthio)pent-1-en-3-one in the cytosol. 2 hydroxy 5 methylthio 3 oxopent 1 enyl phosphate phosphohydrolase (EC 3.1.3.77, 3.1.3.87), encoded by Lelliottia_amnigena_S32_bc32__testmultiplegenomes.RAST.CDS.1224.
- O2 + 1,2-Dihydroxy-5-(methylthio)pent-1-en-3-one → 2 H+ + Formate + 2-keto-4-methylthiobutyrate in the cytosol. 1 2 dihydroxy 5 methylthiopent 1 en 3 one oxygen oxidoreductase formate forming (EC 1.13.11.54), encoded by Lelliottia_amnigena_S32_bc32__testmultiplegenomes.RAST.CDS.1226 or Lelliottia_amnigena_S32_bc32__testmultiplegenomes.RAST.CDS.1225.
- L-Glutamate + 2-keto-4-methylthiobutyrate ⇌ 2-Oxoglutarate + L-Methionine in the cytosol. R07396 (EC 2.6.1.5, 2.6.1.57), encoded by Lelliottia_amnigena_S32_bc32__testmultiplegenomes.RAST.CDS.1221 or Lelliottia_amnigena_S32_bc32__testmultiplegenomes.RAST.CDS.1220.
- 2-Oxoglutarate + L-Cysteine ⇌ L-Glutamate + Mercaptopyruvate in the cytosol. L Cysteine 2 oxoglutarate aminotransferase (EC 2.6.1.1, 2.6.1.3), encoded by Lelliottia_amnigena_S32_bc32__testmultiplegenomes.RAST.CDS.863 or Lelliottia_amnigena_S32_bc32__testmultiplegenomes.RAST.CDS.864 or Lelliottia_amnigena_S32_bc32__testmultiplegenomes.RAST.CDS.1931 or Lelliottia_amnigena_S32_bc32__testmultiplegenomes.RAST.CDS.1271 or Lelliottia_amnigena_S32_bc32__testmultiplegenomes.RAST.CDS.1272 or Lelliottia_amnigena_S32_bc32__testmultiplegenomes.RAST.CDS.5831 or Lelliottia_amnigena_S32_bc32__testmultiplegenomes.RAST.CDS.1450 or Lelliottia_amnigena_S32_bc32__testmultiplegenomes.RAST.CDS.5832 or Lelliottia_amnigena_S32_bc32__testmultiplegenomes.RAST.CDS.5830 or Lelliottia_amnigena_S32_bc32__testmultiplegenomes.RAST.CDS.1438.
- L-Homocysteine + 5mthglu ⇌ L-Methionine + thglu in the cytosol. 5 Methyltetrahydropteroyltri L glutamate L homocysteine S methyltransferase (EC 2.1.1.14), encoded by Lelliottia_amnigena_S32_bc32__testmultiplegenomes.RAST.CDS.2878 or Lelliottia_amnigena_S32_bc32__testmultiplegenomes.RAST.CDS.2879 or Lelliottia_amnigena_S32_bc32__testmultiplegenomes.RAST.CDS.2880 or Lelliottia_amnigena_S32_bc32__testmultiplegenomes.RAST.CDS.5536 or Lelliottia_amnigena_S32_bc32__testmultiplegenomes.RAST.CDS.5535.
- H2O + L-Methionine + Oxidized thioredoxin ⇌ Reduced thioredoxin + L-Methionine Sulfoxide in the cytosol. L methionine oxidized thioredoxin S oxidoreductase (EC 1.8.4.13, 1.8.4.14), encoded by Lelliottia_amnigena_S32_bc32__testmultiplegenomes.RAST.CDS.2077 or Lelliottia_amnigena_S32_bc32__testmultiplegenomes.RAST.CDS.5112.
- H2O + 2,3-diketo-5-methylthio-1-phosphopentane → Phosphate + 1,2-Dihydroxy-5-(methylthio)pent-1-en-3-one in the cytosol. 5 methylthio 2 3 dioxopentyl phosphate phosphohydrolase isomerizing (EC 3.1.3.77), encoded by Lelliottia_amnigena_S32_bc32__testmultiplegenomes.RAST.CDS.1224.
- H2O + S-Adenosyl-L-homocysteine ⇌ Adenine + S-Ribosyl-L-homocysteine in the cytosol. S Adenosyl L homocysteine homocysteinylribohydrolase (EC 3.2.2.9), encoded by Lelliottia_amnigena_S32_bc32__testmultiplegenomes.RAST.CDS.1681.
- Succinyl-CoA + L-Homoserine → CoA + O-Succinyl-L-homoserine in the cytosol. Succinyl CoA L homoserine O succinyltransferase (EC 2.3.1.46), encoded by Lelliottia_amnigena_S32_bc32__testmultiplegenomes.RAST.CDS.2307 or Lelliottia_amnigena_S32_bc32__testmultiplegenomes.RAST.CDS.2308.
- H2O + O-Succinyl-L-homoserine → H+ + Ammonium + Succinate + 2-Oxobutanoate in the cytosol. O Succinyl L homoserine succinate lyase deaminating 2 oxobutanoate forming (EC 2.5.1.48, 4.3.1.-), encoded by Lelliottia_amnigena_S32_bc32__testmultiplegenomes.RAST.CDS.2787.

Subsystem: Cysteine and methionine metabolism